L-lysine biosynthesis via AAA pathway in Marine Group I thaumarchaeote SCGC AAA799-D11

Class: Amino-acid biosynthesis. Proteins placed by automatic annotation (unreviewed entries).

Sub-pathway: L-lysine from L-alpha-aminoadipate (Thermus route)
Step 2 of 5: [amino-group carrier protein]-L-2-aminoadipate 6-kinase (EC 2.7.2.17); [amino-group carrier protein]-L-glutamate 6-kinase (EC 2.7.2.19). Genes: argB (AAA799D11_01202, A0A087RQ43)
  [amino-group carrier protein]-C-terminal-N-(1,4-dicarboxybutan-1-yl)-L-glutamine + ATP = [amino-group carrier protein]-C-terminal-N-(1-carboxy-5-phosphooxy-5-oxopentan-1-yl)-L-glutamine + ADP [RHEA:41944]
  [amino-group carrier protein]-C-terminal-gamma-(L-glutamyl)-L-glutamate + ATP = [amino-group carrier protein]-C-terminal-gamma-(5-phospho-L-glutamyl)-L-glutamate + ADP [RHEA:52632]
Step 3 of 5: [amino-group carrier protein]-6-phospho-L-2-aminoadipate reductase (EC 1.2.1.103); [amino-group carrier protein]-5-phospho-L-glutamate reductase (EC 1.2.1.106). Genes: argC (AAA799D11_01201, A0A087RQ42)
  [amino-group carrier protein]-C-terminal-N-(1-carboxy-5-oxopentan-1-yl)-L-glutamine + phosphate + NADP(+) = [amino-group carrier protein]-C-terminal-N-(1-carboxy-5-phosphooxy-5-oxopentan-1-yl)-L-glutamine + NADPH + H(+) [RHEA:41948]
  [amino-group carrier protein]-C-terminal-gamma-(L-glutamyl-5-semialdehyde)-L-glutamate + phosphate + NADP(+) = [amino-group carrier protein]-C-terminal-gamma-(5-phospho-L-glutamyl)-L-glutamate + NADPH + H(+) [RHEA:52668]
